Pathway: Lysine degradation - Megalodesulfovibrio gigas
KEGG pathway dgg00310
Organism: Megalodesulfovibrio gigas (Prokaryotes > Bacteria > Thermodesulfobacteriota > Megalodesulfovibrio)
Derived from the reference map by orthology, which does not show that the pathway is active here.
Class: Metabolism > Amino acid metabolism

Reactions:
  Delta1-Piperideine-2-carboxylate => L-Pipecolate. L-Pipecolate + NADP+ <=> Delta1-Piperideine-2-carboxylate + NADPH + H+ (R02203, EC 1.5.1.1). Catalysed by 1-piperideine-2-carboxylate/1-pyrroline-2-carboxylate reductase [NAD(P)H]: DGI_1547.
  Enzyme N6-(dihydrolipoyl)lysine => Enzyme N6-(lipoyl)lysine. Enzyme N6-(dihydrolipoyl)lysine + NAD+ <=> Enzyme N6-(lipoyl)lysine + NADH + H+ (R07618, EC 1.8.1.4). Catalysed by dihydrolipoyl dehydrogenase: DGI_1688.
  Delta1-Piperideine-2-carboxylate => L-Pipecolate. L-Pipecolate + NAD+ <=> Delta1-Piperideine-2-carboxylate + NADH + H+ (R02201, EC 1.5.1.1). Catalysed by 1-piperideine-2-carboxylate/1-pyrroline-2-carboxylate reductase [NAD(P)H]: DGI_1547.
  4-Trimethylammoniobutanal => 4-Trimethylammoniobutanoate. 4-Trimethylammoniobutanal + NAD+ + H2O <=> 4-Trimethylammoniobutanoate + NADH + H+ (R03283, EC 1.2.1.3). Catalysed by aldehyde dehydrogenase (NAD+): ald (DGI_0746).
